A KEGG organism pathway
Organism: Thiomicrorhabdus lithotrophica (Prokaryotes > Bacteria > other Gammaproteobacteria > Thiomicrorhabdus)
Genes are placed on KEGG's reference pathway by orthology. The organism may not use every step.

## Reactions
- 1-Acyl-sn-glycerol 3-phosphate => Phosphatidate. Phosphatidate + CoA <=> 1-Acyl-sn-glycerol 3-phosphate + Acyl-CoA (R02241, EC 2.3.1.51). Catalysed by 1-acyl-sn-glycerol-3-phosphate acyltransferase: NR989_02160.
- Acyl phosphate + sn-Glycerol 3-phosphate => 1-Acyl-sn-glycerol 3-phosphate. Acyl phosphate + sn-Glycerol 3-phosphate <=> 1-Acyl-sn-glycerol 3-phosphate + Orthophosphate (R12241, EC 2.3.1.275). Catalysed by acyl phosphate:glycerol-3-phosphate acyltransferase: plsY (NR989_09810).
- 1,2-Diacyl-sn-glycerol => Phosphatidate. ATP + 1,2-Diacyl-sn-glycerol <=> ADP + Phosphatidate (R02240, EC 2.7.1.107). Catalysed by diacylglycerol kinase (ATP): NR989_08930.
- D-Glycerate => 2-Phospho-D-glycerate. D-Glycerate + ATP <=> 2-Phospho-D-glycerate + ADP (R08572, EC 2.7.1.165). Catalysed by glycerate 2-kinase: NR989_01415.
- Acyl-[acyl-carrier protein] => Acyl phosphate. Acyl-[acyl-carrier protein] + Orthophosphate <=> Acyl phosphate + Acyl-carrier protein (R12240, EC 2.3.1.274). Catalysed by phosphate acyltransferase: plsX (NR989_04055).

Name of this pathway: Glycerolipid metabolism - Thiomicrorhabdus lithotrophica
KEGG pathway tlh00561
Class: Metabolism > Lipid metabolism
